A KEGG organism pathway
Organism: Bradyrhizobium betae (Prokaryotes > Bacteria > Alphaproteobacteria > Bradyrhizobium)
Derived from the reference map by orthology, which does not show that the pathway is active here.

## Reaction sequence 1
Step 1: D-Galactonate => 2-Dehydro-3-deoxy-D-galactonate. D-Galactonate <=> 2-Dehydro-3-deoxy-D-galactonate + H2O (R03033, EC 4.2.1.6). Catalysed by galactonate dehydratase: F8237_29940.
Step 2: 2-Dehydro-3-deoxy-D-galactonate => 2-Dehydro-3-deoxy-6-phospho-D-galactonate. ATP + 2-Dehydro-3-deoxy-D-galactonate <=> ADP + 2-Dehydro-3-deoxy-6-phospho-D-galactonate (R03387, EC 2.7.1.58). Catalysed by 2-dehydro-3-deoxygalactonokinase: F8237_09240.
Step 3: 2-Dehydro-3-deoxy-6-phospho-D-galactonate => D-Glyceraldehyde 3-phosphate. 2-Dehydro-3-deoxy-6-phospho-D-galactonate <=> Pyruvate + D-Glyceraldehyde 3-phosphate (R01064, EC 4.1.2.21). Catalysed by 2-dehydro-3-deoxyphosphogalactonate aldolase: F8237_09235.
Step 4: D-Glyceraldehyde 3-phosphate => 3-Phospho-D-glyceroyl phosphate. D-Glyceraldehyde 3-phosphate + Orthophosphate + NAD+ <=> 3-Phospho-D-glyceroyl phosphate + NADH + H+ (R01061, EC 1.2.1.12). Catalysed by glyceraldehyde 3-phosphate dehydrogenase (phosphorylating): gap (F8237_20385).
Step 5: 3-Phospho-D-glyceroyl phosphate => 3-Phospho-D-glycerate. ATP + 3-Phospho-D-glycerate <=> ADP + 3-Phospho-D-glyceroyl phosphate (R01512, EC 2.7.2.3). Catalysed by phosphoglycerate kinase: F8237_20380.

## Reaction sequence 2 (genes listed for only part of it)
Step 1: D-Galactose <=> alpha-D-Galactose (R10619, EC 5.1.3.3). Catalysed by aldose 1-epimerase: F8237_04020.
Step 2: alpha-D-Galactose => alpha-D-Galactose 1-phosphate. Reaction R01092. No gene is listed for this step.
Step 3: alpha-D-Galactose 1-phosphate + UDP-glucose <=> UDP-alpha-D-galactose + D-Glucose 1-phosphate. Reaction R00955. No gene is listed for this step.
Step 4: UDP-alpha-D-galactose <=> UDP-glucose. UDP-glucose <=> UDP-alpha-D-galactose (R00291, EC 5.1.3.2). Catalysed by UDP-glucose 4-epimerase: galE (F8237_26645).

## Further reactions
  D-Tagatose 6-phosphate <=> D-Tagatose 1,6-bisphosphate. D-Tagatose 6-phosphate + ATP <=> D-Tagatose 1,6-bisphosphate + ADP (R03236, EC 2.7.1.11). Catalysed by ATP-dependent phosphofructokinase / diphosphate-dependent phosphofructokinase: F8237_05790.
  D-Galactose => D-Galactono-1,4-lactone. D-Galactose + NAD+ <=> D-Galactono-1,4-lactone + NADH + H+ (R01094, EC 1.1.1.48). Catalysed by D-galactose 1-dehydrogenase: F8237_04025.
  D-Galactose => D-Galactono-1,4-lactone. D-Galactose + NADP+ <=> D-Galactono-1,4-lactone + NADPH + H+ (R01097, EC 1.1.1.48). Catalysed by D-galactose 1-dehydrogenase: F8237_04025.
  alpha-D-Glucose <=> alpha-D-Glucose 6-phosphate. ATP + alpha-D-Glucose <=> ADP + alpha-D-Glucose 6-phosphate (R01786, EC 2.7.1.2). Catalysed by glucokinase: glk (F8237_32590).
  D-Glucose 1-phosphate <=> UDP-glucose. UTP + D-Glucose 1-phosphate <=> Diphosphate + UDP-glucose (R00289, EC 2.7.7.9). Catalysed by UTP--glucose-1-phosphate uridylyltransferase: galU (F8237_20240).
  D-Glucose 1-phosphate <=> alpha-D-Glucose 6-phosphate (R00959, EC 5.4.2.2). Catalysed by phosphoglucomutase: F8237_07975; phosphomannomutase / phosphoglucomutase: F8237_12595.

Name of this pathway: Galactose metabolism - Bradyrhizobium betae
KEGG pathway bbet00052
Class: Metabolism > Carbohydrate metabolism

## Modules complete in this genome
  Galactonate degradation, De Ley-Doudoroff pathway, galactonate => glycerate-3P (M00552)
